Folate Metabolism in Melioribacter roseus P3M 2
Subsystem of EMBL GEMs Melioribacter roseus P3M 2, a genome-scale metabolic model of Melioribacter roseus P3M 2. It holds 11 reactions and 9 genes.
The model file names no subsystems; reactions are grouped by the subsystem or pathway that their identifiers have in BiGG, VMH, KEGG or MetaCyc, so a group may be only a fragment of its pathway.

reaction | equation | compartment | EC | gene rule | PMID
Formimidoyltransferase cyclodeaminase reversible | 2 H+ + 5forthf c -> 5,10-Methenyltetrahydrofolate + Ammonium | cytosol | 4.3.1.4 | - | -
Methenyltetrahydrofolate cyclohydrolase | H2O + 5,10-Methenyltetrahydrofolate <-> 10-Formyltetrahydrofolate + H+ | cytosol | 3.5.4.9 | WP_014854737.1 or WP_014856573.1 | -
Formyltetrahydrofolate deformylase | 10-Formyltetrahydrofolate + H2O -> Formate + H+ + 5,6,7,8-Tetrahydrofolate | cytosol | 3.5.1.10 | WP_041356001.1 | -
Formimidoyltransferase cyclodeaminase | L-Glutamate + 5forthf c <-> H+ + 5,6,7,8-Tetrahydrofolate + N-Formimidoyl-L-glutamate | cytosol | 4.3.1.4 | WP_014854736.1 | -
Methylenetetrahydrofolate dehydrogenase (NADP) | 5,10-Methylenetetrahydrofolate + Nicotinamide adenine dinucleotide phosphate <-> 5,10-Methenyltetrahydrofolate + Nicotinamide adenine dinucleotide phosphate - reduced | cytosol | 1.5.1.5 | WP_014856573.1 | -
Tetrahydrofolate aminomethyltransferase | H2O + 5,10-Methenyltetrahydrofolate -> 5-Formyltetrahydrofolate + H+ | cytosol | 2.1.2.10 | WP_014854729.1 | -
5-Formyltetrahydrofolate | 5-Formyltetrahydrofolate + L-Glutamate + H+ -> 5,6,7,8-Tetrahydrofolate + N-Formyl-L-glutamate | cytosol | 2.1.2.5 | WP_014854736.1 | -
Glycolaldehyde dehydrogenase | Glycolaldehyde + H2O + Nicotinamide adenine dinucleotide -> Glycolate + 2 H+ + Nicotinamide adenine dinucleotide - reduced | cytosol | 1.2.1.21 | - | -
2-amino-4-hydroxy-6-hydroxymethyldihydropteridine diphosphokinase | ATP + 2 Amino 4 hydroxy 6 hydroxymethyl 7 8 dihydropteridine -> AMP + H+ + 2 Amino 4 hydroxy 6 hydroxymethyl 7 8 dihydropteridine diphosphate | cytosol | - | WP_014854824.1 | -
Dihydropteroate synthase | 4-Aminobenzoate + 2 Amino 4 hydroxy 6 hydroxymethyl 7 8 dihydropteridine diphosphate -> Dihydropteroate + Diphosphate | cytosol | 2.5.1.15 | WP_014857162.1 | -
5 10 methylenetetrahydrofolatereductase  NADPH | 2 H+ + 5,10-Methylenetetrahydrofolate + Nicotinamide adenine dinucleotide phosphate - reduced -> 5-Methyltetrahydrofolate + Nicotinamide adenine dinucleotide phosphate | cytosol | 1.5.1.20 | WP_014857151.1 or WP_041356034.1 | -

Genes: WP_014857162.1, WP_041356001.1, WP_014854736.1, WP_014854824.1, WP_014854737.1, WP_014856573.1, WP_014857151.1, WP_041356034.1, WP_014854729.1